phosphatidylcholine biosynthesis III

Organism: Prunus avium
Source: SweetcherryCyc enzyme list, placed on PMN pathways by enzyme name (computationally predicted pathway/genome database)

Steps:
1. S-adenosyl-L-methionine + O-phosphoethanolamine => H+ + S-adenosyl-L-homocysteine + N-methylethanolamine phosphate (EC 2.1.1.103; 2.1.1.103-RXN)
   enzyme: phosphoethanolamine N-methyltransferase, encoded by PAV_SC0000040.1_G670.1.MK, PAV_SC0000103.1_G660.1.MK, PAV_SC0000119.1_G500.1.MK, PAV_SC0000583.1_G830.1.MK
2. H+ + N-methylethanolamine phosphate + CTP => CDP-N-methylethanolamine + diphosphate (EC 2.7.7.57; 2.7.7.57-RXN)
   no enzyme is linked to this step in the database
3. CDP-N-methylethanolamine + a 1,2-diacyl-sn-glycerol => a phosphatidyl-N-methylethanolamine + CMP + H+ (EC 2.7.8; RXN4FS-1)
   no enzyme is linked to this step in the database
4. S-adenosyl-L-methionine + a phosphatidyl-N-methylethanolamine => a phosphatidyl-N-dimethylethanolamine + H+ + S-adenosyl-L-homocysteine (EC 2.1.1.71; 2.1.1.71-RXN)
   enzyme: phosphatidyl-N-methylethanolamine N-methyltransferase, encoded by PAV_SC0000981.1_G240.1.MK
5. S-adenosyl-L-methionine + a phosphatidyl-N-dimethylethanolamine => a phosphatidylcholine + S-adenosyl-L-homocysteine + H+ (EC 2.1.1.71; RXN4FS-2)
   no enzyme is linked to this step in the database

Genes (5): PAV_SC0000040.1_G670.1.MK, PAV_SC0000103.1_G660.1.MK, PAV_SC0000119.1_G500.1.MK, PAV_SC0000583.1_G830.1.MK, PLMT

Identifier: PWY4FS-3
Pathway class: Phosphatidylcholine Biosynthesis
Evidence in the reference record: experimental
References: PMID 16666464, 16666397, 7998981

Summary (from the reference record of this pathway):
Phosphatidylcholine is one of the major constituents of membrane phospholipids (see superpathway of phospholipid biosynthesis II (plants)). The phosphatidylcholine biosynthetic pathways vary among different organisms. There are at least four alternative routes have been reported in plants. Two additional routes were reported in animals[PMID 438165] and bacteria[PMID 10858449]. 1) The Kennedy pathway (phosphatidylcholine biosynthesis I) depends on choline kinase and on the availability of choline. 2) The second pathway (phosphatidylcholine biosynthesis II) depends on three consecutive N-methylation steps that are carried out on phospho-bases, phosphoethanolamine, phospho-N-methylethanolamine, and phospho-N-dimethylethanolamine. 3) The third pathway (depicted here) depends on an initial N-methylation with phospho-base phosphoethanolamine, and followed by two downstream N-methylations on phosphatidyl-bases, phosphatidyl-N-methylethanolamine and phosphatidyl-N-dimethylethanolamine. In plants, phosphatidyl-N-methylethanolamine is believed to be derived from CDP-methylethanolamine, whereas in animals, it is a direct methylation product from phosphatidylethanolamine[PMID 438165]. 4) The forth pathway (phosphatidylcholine biosynthesis IV) depends on two N-methylations with phospho-base phosphoethanolamine and phospho-N-methylethanolamine, followed by a downstream N-methylation on phosphatidyl-base phosphatidyl-N-dimethylethanolamine. Radio tracer experiments with crude cell extracts suggested such a pathway in soybean and carrot [PMID 16666464].
